Organism: Mus musculus (translated from human by orthology)
Evidence: text mining, prediction, high-throughput screens or automatic expansion of pathway diagrams; not curated as such by hand

Text-mined or predicted regulation:
Bcl6 (B-cell lymphoma 6 protein homolog) induces transcription of [this gene product] [ExTRI; PMID 22530049]
Hnf1b (Hepatocyte nuclear factor 1-beta) induces transcription of [this gene product] [ExTRI, GEREDB; PMID 16793932]
Hnf4a (Hepatocyte nuclear factor 4-alpha) induces transcription of [this gene product] [ExTRI; PMID 22808265]
Transcription factors without a cited paper, each regulates transcription of [this gene product]: Cebpa, Ctcf, Egr1, Gata2, Gata3, Stat1, Tfap2c [PAZAR, DoRothEA confidence D]; Pax1, Wt1 [RegNetwork, TRED, DoRothEA confidence D]

Target: Slc22a8
Identifier: O88909
Protein name: Organic anion transporter 3